Organism: Desulfovibrio legallii. Proteins placed by automatic annotation (unreviewed entries).

Sub-pathway: GDP-L-fucose from GDP-alpha-D-mannose
Step 2 of 2: GDP-L-fucose synthase (EC 1.1.1.271). Genes: fcl (SAMN05192586_11848, A0A1G7Q0Y8), fcl (EB812_08720, A0A6H3FD19)
  GDP-beta-L-fucose + NADP(+) = GDP-4-dehydro-alpha-D-rhamnose + NADPH + H(+) [RHEA:18885]

Pathway: GDP-L-fucose biosynthesis via de novo pathway (nucleotide-sugar biosynthesis) in Desulfovibrio legallii.
